Protein translocation > chloroplast > inner envelope Sec2 post-import insertion system > component SecE2
Oropetium thomaeum, MapMan bin assignment (PLAZA 5.0)

Identifier: 23.1.4.3
Parent bin: Protein translocation > chloroplast > inner envelope Sec2 post-import insertion system

Genes assigned to this bin (1):
- Ot_Chr2_g05725
